A KEGG organism pathway
Organism: Acinetobacter venetianus (Prokaryotes > Bacteria > other Gammaproteobacteria > Acinetobacter)
The steps and any description are KEGG's general ones. This genome's genes are matched to them by orthology.

[Reaction sequence 1]
1. Oxaloacetate + Propanoyl-CoA <=> 2-Methylcitrate. 2-Methylcitrate + CoA <=> Propanoyl-CoA + Oxaloacetate + H2O (R00931, EC 2.3.3.5). Catalysed by 2-methylcitrate synthase: prpC (HWI77_16480).
2. 2-Methylcitrate => 2-Methyl-trans-aconitate. 2-Methylcitrate <=> 2-Methyl-trans-aconitate + H2O (R11263, EC 4.2.1.117). Catalysed by 2-methylcitrate dehydratase (2-methyl-trans-aconitate forming): acnD (HWI77_16475).
3. 2-Methyl-trans-aconitate <=> (Z)-But-2-ene-1,2,3-tricarboxylate (R11264, EC 5.3.3.-). Catalysed by 2-methylaconitate isomerase: prpF (HWI77_03685).
4. (Z)-But-2-ene-1,2,3-tricarboxylate <=> (2S,3R)-3-Hydroxybutane-1,2,3-tricarboxylate. (2S,3R)-3-Hydroxybutane-1,2,3-tricarboxylate <=> (Z)-But-2-ene-1,2,3-tricarboxylate + H2O (R04425, EC 4.2.1.99). Catalysed by aconitate hydratase 2 / 2-methylisocitrate dehydratase: HWI77_09285.
5. (2S,3R)-3-Hydroxybutane-1,2,3-tricarboxylate <=> Succinate. (2S,3R)-3-Hydroxybutane-1,2,3-tricarboxylate <=> Pyruvate + Succinate (R00409, EC 4.1.3.30). Catalysed by methylisocitrate lyase: prpB (HWI77_16485).
6. Succinate => Fumarate. Quinone + Succinate <=> Hydroquinone + Fumarate (R02164, EC 1.3.5.1). Catalysed by succinate dehydrogenase flavoprotein subunit: HWI77_04000; succinate dehydrogenase iron-sulfur subunit: HWI77_04005; succinate dehydrogenase cytochrome b subunit: sdhC (HWI77_03990); succinate dehydrogenase membrane anchor subunit: sdhD (HWI77_03995).
7. Fumarate => (S)-Malate. (S)-Malate <=> Fumarate + H2O (R01082, EC 4.2.1.2). Catalysed by fumarate hydratase, class II: fumC (HWI77_07525).
8. (S)-Malate => Oxaloacetate. (S)-Malate + NAD+ <=> Oxaloacetate + NADH + H+ (R00342, EC 1.1.1.37). Catalysed by malate dehydrogenase: HWI77_14515. Alternatively: (S)-Malate + Quinone <=> Oxaloacetate + Hydroquinone (R00361, EC 1.1.5.4). Catalysed by malate dehydrogenase (quinone): mqo (HWI77_13480), mqo (HWI77_18385).

[Further reactions]
- Propenoyl-CoA <=> 3-Hydroxypropionyl-CoA. 3-Hydroxypropionyl-CoA <=> Propenoyl-CoA + H2O (R03045, EC 4.2.1.17). Catalysed by 3-hydroxyacyl-CoA dehydrogenase / enoyl-CoA hydratase / 3-hydroxybutyryl-CoA epimerase: HWI77_03150; 3-hydroxyacyl-CoA dehydrogenase / enoyl-CoA hydratase / 3-hydroxybutyryl-CoA epimerase / enoyl-CoA isomerase: fadB (HWI77_15405).
- 3-Oxopropanoate => Acetyl-CoA. 3-Oxopropanoate + CoA + NAD+ <=> Acetyl-CoA + CO2 + NADH + H+ (R00705, EC 1.2.1.18, 1.2.1.27). Catalysed by malonate-semialdehyde dehydrogenase (acetylating) / methylmalonate-semialdehyde dehydrogenase: HWI77_16390.
- 3-Oxopropanoate => Acetyl-CoA. 3-Oxopropanoate + CoA + NADP+ <=> Acetyl-CoA + CO2 + NADPH + H+ (R00706, EC 1.2.1.18). Catalysed by malonate-semialdehyde dehydrogenase (acetylating) / methylmalonate-semialdehyde dehydrogenase: HWI77_16390.
- Propanoyl-CoA => (S)-Methylmalonyl-CoA. ATP + Propanoyl-CoA + HCO3- <=> ADP + Orthophosphate + (S)-Methylmalonyl-CoA (R01859, EC 6.4.1.3). Catalysed by acetyl-CoA/propionyl-CoA/long-chain acyl-CoA carboxylase, biotin carboxylase, biotin carboxyl carrier protein: HWI77_09685.
- Propanoyl-CoA <=> Propionyladenylate. Propionyladenylate + CoA <=> AMP + Propanoyl-CoA (R00926, EC 6.2.1.1). Catalysed by acetyl-CoA synthetase: acs (HWI77_00790).
- Propionyladenylate <=> Propanoate. ATP + Propanoate <=> Diphosphate + Propionyladenylate (R01354, EC 6.2.1.1). Catalysed by acetyl-CoA synthetase: acs.
- Propanoyl phosphate <=> Propanoyl-CoA. Propanoyl-CoA + Orthophosphate <=> Propanoyl phosphate + CoA (R00921, EC 2.3.1.8). Catalysed by phosphate acetyltransferase: pta (HWI77_02330).
- Enzyme N6-(dihydrolipoyl)lysine => Enzyme N6-(lipoyl)lysine. Enzyme N6-(dihydrolipoyl)lysine + NAD+ <=> Enzyme N6-(lipoyl)lysine + NADH + H+ (R07618, EC 1.8.1.4). Catalysed by dihydrolipoyl dehydrogenase: lpdA (HWI77_10690), lpdA (HWI77_04020).
- Propanoate <=> Propanoyl phosphate. ATP + Propanoate <=> ADP + Propanoyl phosphate (R01353, EC 2.7.2.1). Catalysed by acetate kinase: HWI77_02335.
- 3-Oxopropanoate <=> beta-Alanine. L-Alanine + 3-Oxopropanoate <=> Pyruvate + beta-Alanine (R00907, EC 2.6.1.18). Catalysed by beta-alanine--pyruvate transaminase: HWI77_18500.
- beta-Alanine <=> 3-Oxopropanoate. beta-Alanine + 2-Oxoglutarate <=> 3-Oxopropanoate + L-Glutamate (R00908, EC 2.6.1.19). Catalysed by 4-aminobutyrate aminotransferase: gabT (HWI77_18145), gabT (HWI77_00895).
- Acetyl-CoA => Malonyl-CoA. ATP + Acetyl-CoA + HCO3- <=> ADP + Orthophosphate + Malonyl-CoA (R00742, EC 6.4.1.2). Catalysed by acetyl-CoA carboxylase, biotin carboxylase subunit: accC (HWI77_07395); acetyl-CoA carboxylase carboxyl transferase subunit beta: HWI77_03070; acetyl-CoA carboxylase biotin carboxyl carrier protein: accB (HWI77_07400); acetyl-CoA/propionyl-CoA/long-chain acyl-CoA carboxylase, biotin carboxylase, biotin carboxyl carrier protein: HWI77_09685.
- (S)-Methylmalonate semialdehyde => Propanoyl-CoA. (S)-Methylmalonate semialdehyde + CoA + NAD+ <=> Propanoyl-CoA + CO2 + NADH + H+ (R00935, EC 1.2.1.27). Catalysed by malonate-semialdehyde dehydrogenase (acetylating) / methylmalonate-semialdehyde dehydrogenase: HWI77_16390.
- Succinate <=> Succinyl-CoA. ATP + Succinate + CoA <=> ADP + Orthophosphate + Succinyl-CoA (R00405, EC 6.2.1.5). Catalysed by succinyl-CoA synthetase alpha subunit: sucD (HWI77_04030); succinyl-CoA synthetase beta subunit: sucC (HWI77_04025).
- Methylglyoxal => Hydroxyacetone. Methylglyoxal + NADPH + H+ <=> Hydroxyacetone + NADP+ (R02528, EC 1.1.1.-). Catalysed by NADP-dependent alcohol dehydrogenase: HWI77_04540.

[Compounds on the reference map, across all species]
Acetyl-CoA; Succinate; Thiamin diphosphate; Malonyl-CoA; Succinyl-CoA; beta-Alanine; Propanoyl-CoA; 2-Oxobutanoate; Glycerone phosphate; Propanoate; (S)-Lactate; 3-Oxopropanoate; (S)-Lactaldehyde; Propanal; Acrylic acid; Methylglyoxal; Propane-1,2-diol; (S)-Methylmalonyl-CoA; Propynoate; Lactoyl-CoA; Propenoyl-CoA; 3-Hydroxypropanoate; (R)-Methylmalonyl-CoA; Methylmalonate; 2-Methylcitrate; beta-Alanyl-CoA; Propanoyl phosphate; (Z)-But-2-ene-1,2,3-tricarboxylate; (2S,3R)-3-Hydroxybutane-1,2,3-tricarboxylate; Hydroxyacetone; 3-Hydroxypropionyl-CoA; Propane-1-ol; Propionyladenylate; 2-Hydroxybutanoic acid; 3-Oxopropionyl-CoA; (S)-Methylmalonate semialdehyde; Enzyme N6-(lipoyl)lysine; Enzyme N6-(dihydrolipoyl)lysine; 2-(alpha-Hydroxypropyl)thiamine diphosphate; Enzyme N6-(S-propyldihydrolipoyl)lysine; 2-Methyl-trans-aconitate

The pathway described above: Propanoate metabolism - Acinetobacter venetianus
KEGG pathway avz00640
Class: Metabolism > Carbohydrate metabolism

[Modules complete in this genome]
- Methylcitrate cycle (M00982)

[Related pathways]
- Glycolysis / Gluconeogenesis; Citrate cycle (TCA cycle); Glycine, serine and threonine metabolism; Cysteine and methionine metabolism; Valine, leucine and isoleucine degradation; beta-Alanine metabolism; Pyruvate metabolism; C5-Branched dibasic acid metabolism; Pantothenate and CoA biosynthesis
